Organism: Helicobacter winghamensis. Proteins placed by automatic annotation (unreviewed entries).

Sub-pathway: lipid IV(A) from (3R)-3-hydroxytetradecanoyl-[acyl-carrier-protein] and UDP-N-acetyl-alpha-D-glucosamine
Step 1 of 6: acyl-[acyl-carrier-protein]--UDP-N-acetylglucosamine O-acyltransferase (EC 2.3.1.129). Genes: lpxA (BCM31_06305, A0A2N3PLP6)
  a (3R)-hydroxyacyl-[ACP] + UDP-N-acetyl-alpha-D-glucosamine = a UDP-3-O-[(3R)-3-hydroxyacyl]-N-acetyl-alpha-D-glucosamine + holo-[ACP] [RHEA:67812]
Step 2 of 6: UDP-3-O-acyl-N-acetylglucosamine deacetylase (EC 3.5.1.108). Genes: lpxC (BCM31_06000, A0A2N3PLJ1)
  a UDP-3-O-[(3R)-3-hydroxyacyl]-N-acetyl-alpha-D-glucosamine + H2O = a UDP-3-O-[(3R)-3-hydroxyacyl]-alpha-D-glucosamine + acetate [RHEA:67816]
Step 6 of 6: tetraacyldisaccharide 4'-kinase (EC 2.7.1.130). Genes: lpxK (BCM31_07920, A0A2N3PHD3)
  a lipid A disaccharide + ATP = a lipid IVA + ADP + H(+) [RHEA:67840]

Pathway: lipid IV(A) biosynthesis (glycolipid biosynthesis) in Helicobacter winghamensis.
